DNA damage response > homologous recombination repair (HR) > BRCC regulatory holo-complex > component BRCA2
Cucumis sativus, MapMan bin assignment (MapMan store resource 536)

Identifier: 14.3.1.3
Parent bin: DNA damage response > homologous recombination repair (HR) > BRCC regulatory holo-complex

Genes assigned to this bin (1):
- csav3_3g033440
